5-phospho-alpha-D-ribose 1-diphosphate biosynthesis in Kangiella geojedonensis

Class: Metabolic intermediate biosynthesis. Proteins placed by automatic annotation (unreviewed entries).

Sub-pathway: 5-phospho-alpha-D-ribose 1-diphosphate from D-ribose 5-phosphate (route I)
Step 1 of 1: ribose-phosphate diphosphokinase (EC 2.7.6.1). Genes: prs (TQ33_1761, A0A0F6TRV5)
  D-ribose 5-phosphate + ATP = 5-phospho-alpha-D-ribose 1-diphosphate + AMP + H(+) [RHEA:15609]
